Organism: Brassica napus
Source: MapMan bin assignment (PLAZA 5.0)

Genes assigned to this bin (57):
A01p14200, A01p28110, A02p17280, A02p28300, A03p16540, A03p32720, A05p18650, A05p24220, A05p42510, A05p44870, A06p37720, A07p19980, A07p30660, A07p37780, A07p40140, A08p01830, A08p30270, A08p34450, A09p18680, A09p19440, A09p21020, A09p28880, A09p32670, A09p65410, A09p68230,
A10p02280, A10p08080, BNapus_Darmor_BZH_scaffold_113p00090, BNapus_Darmor_BZH_scaffold_114p00300, BNapus_Darmor_BZH_scaffold_97p00070, C01p17450, C01p35640, C02p28940, C02p44840, C03p19470, C03p39820, C03p91070, C05p02090, C05p37930, C05p62170, C06p12240, C06p14440, C06p18540, C06p35510, C06p45660, C06p48500, C07p40510, C08p13040, C08p18820, C08p43190,
C08p49370, C08p52670, C09p23360, C09p24540, C09p26740, C09p36710, C09p39190

MapMan bin: Protein modification > phosphorylation > CMGC protein kinase superfamily > CDK protein kinase families > protein kinase (CDK9)
Identifier: 18.4.3.1.8
Parent bin: Protein modification > phosphorylation > CMGC protein kinase superfamily > CDK protein kinase families
